L-valine biosynthesis in Bifidobacterium choloepi

Class: Amino-acid biosynthesis. Proteins placed by automatic annotation (unreviewed entries).

Sub-pathway: L-valine from pyruvate
Step 1 of 4: acetolactate synthase (EC 2.2.1.6). Genes: F6S87_03940 (A0A6I5MYR2), ilvN (F6S87_03945, A0A6I5N2A1)
  2 pyruvate + H(+) = (2S)-2-acetolactate + CO2 [RHEA:25249]
Step 2 of 4: ketol-acid reductoisomerase (NADP(+)) (EC 1.1.1.86); ketol-acid reductoisomerase [NAD(P)(+)] (EC 1.1.1.383). Genes: ilvC (F6S87_04655, A0A6I5N2L6)
  (2R)-2,3-dihydroxy-3-methylbutanoate + NADP(+) = (2S)-2-acetolactate + NADPH + H(+) [RHEA:22068]
  (2R,3R)-2,3-dihydroxy-3-methylpentanoate + NADP(+) = (S)-2-ethyl-2-hydroxy-3-oxobutanoate + NADPH + H(+) [RHEA:13493]
Step 3 of 4: dihydroxy-acid dehydratase (EC 4.2.1.9). Genes: ilvD (F6S87_01905, A0A6I5N174)
  (2R,3R)-2,3-dihydroxy-3-methylpentanoate = (S)-3-methyl-2-oxopentanoate + H2O [RHEA:27694]
  (2R)-2,3-dihydroxy-3-methylbutanoate = 3-methyl-2-oxobutanoate + H2O [RHEA:24809]
Step 4 of 4: branched-chain-amino-acid transaminase (EC 2.6.1.42). Genes: F6S87_01030 (A0A6I5N622)
  L-valine + 2-oxoglutarate = 3-methyl-2-oxobutanoate + L-glutamate [RHEA:24813]
  L-isoleucine + 2-oxoglutarate = (S)-3-methyl-2-oxopentanoate + L-glutamate [RHEA:24801]
  L-leucine + 2-oxoglutarate = 4-methyl-2-oxopentanoate + L-glutamate [RHEA:18321]
